Purine and Pyrimidine Biosynthesis in Flavobacterium soli DSM 19725
Subsystem of EMBL GEMs Flavobacterium soli DSM 19725, a genome-scale metabolic model of Flavobacterium soli DSM 19725. It holds 22 reactions and 21 genes.
The model file names no subsystems; reactions are grouped by the subsystem or pathway that their identifiers have in BiGG, VMH, KEGG or MetaCyc, so a group may be only a fragment of its pathway.

1. Adenylosuccinate synthase (ADSS), EC 6.3.4.4
   L-Aspartate + GTP + IMP => N6-(1,2-Dicarboxyethyl)-AMP + GDP + 2 H+ + Phosphate  (cytosol)
   Genes: WP_026706549.1

2. Adenylsuccinate lyase (ADSL1r), EC 4.3.2.2
   N6-(1,2-Dicarboxyethyl)-AMP <=> AMP + Fumarate  (cytosol)
   Genes: WP_026705615.1

3. Adenylosuccinate lyase (ADSL2r), EC 4.3.2.2
   (S)-2-[5-Amino-1-(5-phospho-D-ribosyl)imidazole-4-carboxamido]succinate <=> 5-Amino-1-(5-Phospho-D-ribosyl)imidazole-4-carboxamide + Fumarate  (cytosol)
   Genes: WP_026705615.1

4. Phosphoribosylaminoimidazolecarboxamide formyltransferase (AICART), EC 2.1.2.3
   10-Formyltetrahydrofolate + 5-Amino-1-(5-Phospho-D-ribosyl)imidazole-4-carboxamide <=> 5-Formamido-1-(5-phospho-D-ribosyl)imidazole-4-carboxamide + 5,6,7,8-Tetrahydrofolate  (cytosol)
   Genes: WP_026704509.1

5. IMP cyclohydrolase (IMPC), EC 3.5.4.10
   H2O + IMP <=> 5-Formamido-1-(5-phospho-D-ribosyl)imidazole-4-carboxamide  (cytosol)
   Genes: WP_026704509.1

6. Phosphoribosylglycinamide formyltransferase (GARFT), EC 2.1.2.2
   10-Formyltetrahydrofolate + N1-(5-Phospho-D-ribosyl)glycinamide <=> N2-Formyl-N1-(5-phospho-D-ribosyl)glycinamide + H+ + 5,6,7,8-Tetrahydrofolate  (cytosol)
   Genes: WP_026703610.1 or WP_026703979.1

7. Phosphoribosylformylglycinamidine synthase (PRFGS), EC 6.3.5.3
   ATP + N2-Formyl-N1-(5-phospho-D-ribosyl)glycinamide + L-Glutamine + H2O => ADP + 2-(Formamido)-N1-(5-phospho-D-ribosyl)acetamidine + L-Glutamate + H+ + Phosphate  (cytosol)
   Genes: WP_026705754.1

8. Phosphoribosylaminoimidazole synthase (PRAIS), EC 6.3.3.1
   ATP + 2-(Formamido)-N1-(5-phospho-D-ribosyl)acetamidine => ADP + 5-amino-1-(5-phospho-D-ribosyl)imidazole + 2 H+ + Phosphate  (cytosol)
   Genes: WP_026704272.1

9. Aspartate carbamoyltransferase (ASPCT), EC 2.1.3.2
   L-Aspartate + Carbamoyl phosphate => N-Carbamoyl-L-aspartate + H+ + Phosphate  (cytosol)
   Genes: WP_026705699.1

10. Dihydroorotase (DHORTS), EC 3.5.2.3
   (S)-Dihydroorotate + H2O <=> N-Carbamoyl-L-aspartate + H+  (cytosol)
   Genes: WP_026704674.1 or WP_026705021.1

11. CTP synthase (glutamine) (CTPS2), EC 6.3.4.2
   ATP + L-Glutamine + H2O + UTP => ADP + CTP + L-Glutamate + 2 H+ + Phosphate  (cytosol)
   Genes: WP_026705133.1

12. Dihydoorotic acid dehydrogenase (quinone8) (DHORD2)
   (S)-Dihydroorotate + Ubiquinone-8 => Orotate + Ubiquinol-8  (cytosol)
   Genes: WP_026705620.1

13. Orotate phosphoribosyltransferase (ORPT), EC 2.4.2.10
   Orotidine 5'-phosphate + Diphosphate <=> Orotate + 5-Phospho-alpha-D-ribose 1-diphosphate  (cytosol)
   Genes: WP_026705152.1

14. Glutamine phosphoribosyldiphosphate amidotransferase (GLUPRT), EC 2.4.2.14
   L-Glutamine + H2O + 5-Phospho-alpha-D-ribose 1-diphosphate => L-Glutamate + Diphosphate + 5-Phospho-beta-D-ribosylamine  (cytosol)
   Genes: WP_026703614.1

15. Phosphoribosylglycinamide synthase (PRAGSr), EC 6.3.4.13
   ATP + Glycine + 5-Phospho-beta-D-ribosylamine <=> ADP + N1-(5-Phospho-D-ribosyl)glycinamide + H+ + Phosphate  (cytosol)
   Genes: WP_026703773.1

16. GAR transformylase-T (GART), EC 2.1.2.-
   ATP + Formate + N1-(5-Phospho-D-ribosyl)glycinamide => ADP + N2-Formyl-N1-(5-phospho-D-ribosyl)glycinamide + H+ + Phosphate  (cytosol)
   Genes: WP_026703979.1

17. Dihydroorotic acid (menaquinone-8) (DHORD5)
   (S)-Dihydroorotate + Menaquinone 8 => Menaquinol 8 + Orotate  (cytosol)
   Genes: WP_026705620.1

18. IMP dehydrogenase (IMPD), EC 1.1.1.205
   H2O + IMP + Nicotinamide adenine dinucleotide => H+ + Nicotinamide adenine dinucleotide - reduced + Xanthosine 5'-phosphate  (cytosol)
   Genes: WP_026704962.1 or WP_026705617.1

19. GMP synthase (GMPS2), EC 6.3.5.2
   ATP + L-Glutamine + H2O + Xanthosine 5'-phosphate => AMP + L-Glutamate + GMP + 2 H+ + Diphosphate  (cytosol)
   Genes: WP_026705141.1

20. Guanylate kinase  GMPdATP (GK2), EC 2.7.4.8
   DATP + GMP <=> DADP + GDP  (cytosol)
   Genes: WP_026703669.1

21. Orotidine-5'-phosphate decarboxylase (OMPDC), EC 4.1.1.23
   H+ + Orotidine 5'-phosphate => CO2 + UMP  (cytosol)
   Genes: WP_026705304.1

22. Phosphoribosylaminoimidazolesuccinocarboxamide synthase (PRASCSi), EC 6.3.2.6
   5-amino-1-(5-phospho-D-ribosyl)imidazole-4-carboxylate + L-Aspartate + ATP => (S)-2-[5-Amino-1-(5-phospho-D-ribosyl)imidazole-4-carboxamido]succinate + ADP + H+ + Phosphate  (cytosol)
   Genes: WP_026705500.1

Genes: WP_026705615.1, WP_026706549.1, WP_026704509.1, WP_026705699.1, WP_026705133.1, WP_026705620.1, WP_026704674.1, WP_026705021.1, WP_026703610.1, WP_026703979.1, WP_026703669.1, WP_026703614.1, WP_026705141.1, WP_026704962.1, WP_026705617.1, WP_026705304.1, WP_026705152.1, WP_026703773.1, WP_026704272.1, WP_026705500.1, WP_026705754.1